One subsystem of AGORA2 Herbaspirillum huttiense subsp putei IAM 15032, a genome-scale metabolic model of Herbaspirillum huttiense subsp putei IAM 15032, version 2.01: 13 reactions and 15 genes.
Reactions are grouped by the subsystem they have in other AGORA2 strains.

reaction | equation | compartment | EC | gene rule | PMID
3,4-Dihydroxy-2-butanone-4-phosphate synthase | D-ribulose 5-phosphate(2-) => 3,4-dihydroxy-2-butanone 4-phosphate + Formate + H+ | cytoplasm | 4.1.99.12 | (Herbaspirillum_huttiense_subsp_putei_IAM_15032__.RAST.CDS.253 or Herbaspirillum_huttiense_subsp_putei_IAM_15032__.RAST.CDS.4621) and Herbaspirillum_huttiense_subsp_putei_IAM_15032__.RAST.CDS.4621 | -
riboflavin synthase | 4-(1-D-Ribitylamino)-5-aminouracil + 3,4-dihydroxy-2-butanone 4-phosphate => 6,7-Dimethyl-8-(1-D-ribityl)lumazine + 2 H2O + phosphate | cytoplasm | 2.5.1.9 | Herbaspirillum_huttiense_subsp_putei_IAM_15032__.RAST.CDS.4622 or Herbaspirillum_huttiense_subsp_putei_IAM_15032__.RAST.CDS.2848 | -
riboflavin synthase | 2 6,7-Dimethyl-8-(1-D-ribityl)lumazine => 4-(1-D-Ribitylamino)-5-aminouracil + Riboflavin | cytoplasm | 2.5.1.9 | Herbaspirillum_huttiense_subsp_putei_IAM_15032__.RAST.CDS.4539 | -
Riboflavin Kinase | ATP + Riboflavin => ADP + FMN + H+ | cytoplasm | 2.7.1.26 | Herbaspirillum_huttiense_subsp_putei_IAM_15032__.RAST.CDS.1035 and Herbaspirillum_huttiense_subsp_putei_IAM_15032__.RAST.CDS.1035 | -
FMN Adenylyltransferase | ATP + FMN + H+ => FAD + Diphosphate | cytoplasm | 2.7.7.2 | Herbaspirillum_huttiense_subsp_putei_IAM_15032__.RAST.CDS.1035 and Herbaspirillum_huttiense_subsp_putei_IAM_15032__.RAST.CDS.1035 | -
FMN reductase | FMN + H+ + NADH => Reduced FMN + NAD+ | cytoplasm | 1.5.1.29 | Herbaspirillum_huttiense_subsp_putei_IAM_15032__.RAST.CDS.441 or Herbaspirillum_huttiense_subsp_putei_IAM_15032__.RAST.CDS.220 | -
Ferroxidase | 4 Fe2+ + 4 H+ + O2 => 4 Fe3+ + 2 H2O | cytoplasm | 1.16.3.1 | Herbaspirillum_huttiense_subsp_putei_IAM_15032__.RAST.CDS.1552 or Herbaspirillum_huttiense_subsp_putei_IAM_15032__.RAST.CDS.5203 | -
GTP cyclohydrolase II | GTP + 3 H2O => 2,5-Diamino-6-hydroxy-4-(5-phosphoribosylamino)-pyrimidine + Formate + 2 H+ + Diphosphate | cytoplasm | 3.5.4.25 | Herbaspirillum_huttiense_subsp_putei_IAM_15032__.RAST.CDS.253 or Herbaspirillum_huttiense_subsp_putei_IAM_15032__.RAST.CDS.4621 | -
diaminohydroxyphosphoribosylaminopyrimidine deaminase | 2,5-Diamino-6-hydroxy-4-(5-phosphoribosylamino)-pyrimidine + H2O + H+ => 5-Amino-6-(5-phosphoribosylamino)uracil + Ammonium | cytoplasm | 3.5.4.26 | Herbaspirillum_huttiense_subsp_putei_IAM_15032__.RAST.CDS.4540 and Herbaspirillum_huttiense_subsp_putei_IAM_15032__.RAST.CDS.4540 | -
5-amino-6-(5-phosphoribosylamino)uracil reductase | 5-Amino-6-(5-phosphoribosylamino)uracil + H+ + NADPH => 5-Amino-6-(5-phosphoribitylamino)uracil + NADP+ | cytoplasm | 1.1.1.193 | Herbaspirillum_huttiense_subsp_putei_IAM_15032__.RAST.CDS.4540 | -
pyrimidine phosphatase | 5-Amino-6-(5-phosphoribitylamino)uracil + H2O => 4-(1-D-Ribitylamino)-5-aminouracil + phosphate | cytoplasm | 3.1.3.- | - | -
GTP diphosphokinase | ATP + GTP => AMP + Guanosine 3-diphosphate 5-triphosphate + H+ | cytoplasm | 2.7.6.5 | Herbaspirillum_huttiense_subsp_putei_IAM_15032__.RAST.CDS.2841 or Herbaspirillum_huttiense_subsp_putei_IAM_15032__.RAST.CDS.2803 or Herbaspirillum_huttiense_subsp_putei_IAM_15032__.RAST.CDS.765 | -
5-Nucleotidase (dTMP) | H2O + NMN => phosphate + N-Ribosylnicotinamide | cytoplasm | 3.1.3.35, 3.1.3.5, 3.1.3.89 | Herbaspirillum_huttiense_subsp_putei_IAM_15032__.RAST.CDS.4852 | -

Subsystem: Vitamin B2 metabolism